RNA degradation - Meleagris gallopavo (turkey)
KEGG pathway mgp03018
Organism: Meleagris gallopavo (turkey) (Eukaryotes > Animals > Birds > Galliformes)
The steps and any description are KEGG's general ones. This genome's genes are matched to them by orthology.
Class: Genetic Information Processing > Folding, sorting and degradation

Interactions and regulation (reference wiring, genes placed by orthology)
- PAN2 binds PAN3.
- PABPC1/PABPC1L/PABPC4 binds TOB2 group (TOB2, BTG1, BTG4, TOB1, BTG2, 104913142 [TOB]).
- PABPC1/PABPC1L/PABPC4 activates PAN3 by binding.
- PABPC1/PABPC1L/PABPC4 activates CNOT8/CNOT7.

Genes
- PFKL (100540026): ATP-dependent 6-phosphofructokinase, liver type [K00850; EC 2.7.1.11]
- PFKM (100547454): LOW QUALITY PROTEIN: ATP-dependent 6-phosphofructokinase, muscle type [K00850; EC 2.7.1.11]
- PFKP (100549777): ATP-dependent 6-phosphofructokinase, platelet type [K00850; EC 2.7.1.11]
- 104911398: ATP-dependent 6-phosphofructokinase, platelet type-like [K00850; EC 2.7.1.11]
- PNPT1 (100541287): polyribonucleotide nucleotidyltransferase 1, mitochondrial [K00962; EC 2.7.7.8]
- PARN (100544728): LOW QUALITY PROTEIN: poly(A)-specific ribonuclease PARN [K01148; EC 3.1.13.4]
- PNLDC1 (100550227): poly(A)-specific ribonuclease PNLDC1 isoform X1 [K01148; EC 3.1.13.4]
- ENO2 (100540825): gamma-enolase isoform X1 [K01689; EC 4.2.1.11]
- ENO1 (100543180): alpha-enolase isoform X1 [K01689; EC 4.2.1.11]
- TENT4A (100541810): terminal nucleotidyltransferase 4A [K03514; EC 2.7.7.19]
- TENT4B (100549070): terminal nucleotidyltransferase 4B-like [K03514; EC 2.7.7.19]
- 104912952: terminal nucleotidyltransferase 4B-like [K03514; EC 2.7.7.19]
- EXOSC9 (100538471): exosome complex component RRP45 [K03678]
- EXOSC2 (100550254): exosome complex component RRP4 [K03679]
- HSPA9 (100551017): stress-70 protein, mitochondrial [K04043]
- HSPD1 (100546654): 60 kDa heat shock protein, mitochondrial [K04077; EC 5.6.1.7]
- EXOSC1 (100549168): exosome complex component CSL4 [K07573]
- CNOT4 (100538456): CCR4-NOT transcription complex subunit 4 isoform X2 [K10643; EC 2.3.2.27]
- EXOSC4 (104916333): exosome complex component RRP41 [K11600]
- PAN2 (100541487): PAN2-PAN3 deadenylation complex catalytic subunit PAN2 [K12571; EC 3.1.13.4]
- PAN3 (100541958): PAB-dependent poly(A)-specific ribonuclease subunit 3 [K12572]
- CNOT8 (100542861): CCR4-NOT transcription complex subunit 7/8 [K12581]
- CNOT7 (100549926): CCR4-NOT transcription complex subunit 7/8 [K12581]
- DCPS (100544934): m7GpppX diphosphatase [K12584; EC 3.6.1.59]
- DIS3 (100549557): exosome complex exonuclease DIS3/RRP44 [K12585; EC 3.1.13.-]
- EXOSC8 (100540263): exosome complex component RRP43 [K12586]
- EXOSC7 (100540946): exosome complex component RRP42 [K12589]
- EXOSC10 (100547497): exosome complex exonuclease RRP6 [K12591; EC 3.1.13.-]
- C1D (100550837): exosome complex protein LRP1 [K12592]
- MPHOSPH6 (100550146): M-phase phosphoprotein 6, animal type [K12593]
- ZCCHC7 (104915379): protein AIR1/2 [K12597]
- MTREX (104914891): exosome RNA helicase MTR4-like [K12598; EC 5.6.2.6]
- SKIC2 (104914455): LOW QUALITY PROTEIN: superkiller complex protein 2 [K12599; EC 5.6.2.6]
- SKIC3 (100548373): superkiller protein 3 [K12600]
- SKIC8 (100548811): WD repeat-containing protein 61 [K12602]
- CNOT6L (100539601): CCR4-NOT transcription complex subunit 6-like [K12603; EC 3.1.13.4]
- CNOT6 (100540861): LOW QUALITY PROTEIN: CCR4-NOT transcription complex subunit 6 [K12603; EC 3.1.13.4]
- CNOT1 (100546363): CCR4-NOT transcription complex subunit 1 [K12604]
- CNOT2 (100548420): CCR4-NOT transcription complex subunit 2 [K12605]
- CNOT10 (100548547): CCR4-NOT transcription complex subunit 10 [K12607]
- DCP1A (100545595): mRNA-decapping enzyme 1A [K12610; EC 3.-.-.-]
- DCP1B (100544430): mRNA-decapping enzyme 1B [K12611; EC 3.-.-.-]
- DCP2 (109365034): m7GpppN-mRNA hydrolase isoform X1 [K12613; EC 3.6.1.62]
- DDX6 (100543273): probable ATP-dependent RNA helicase DDX6 [K12614; EC 5.6.2.7]
- EDC3 (100542644): enhancer of mRNA-decapping protein 3 [K12615]
- PATL1 (100540122): DNA topoisomerase 2-associated protein PAT1 [K12617]
- XRN1 (100542331): 5'-3' exoribonuclease 1 [K12618; EC 3.1.13.-]
- XRN2 (100546392): 5'-3' exoribonuclease 2 [K12619; EC 3.1.13.-]
- LSM1 (100550668): U6 snRNA-associated Sm-like protein LSm1 [K12620]
- LSM3 (100546610): U6 snRNA-associated Sm-like protein LSm3 [K12622]
- LSM4 (100549544): U6 snRNA-associated Sm-like protein LSm4 [K12623]
- LSM5 (100550547): U6 snRNA-associated Sm-like protein LSm5 isoform X1 [K12624]
- LSM6 (100544905): U6 snRNA-associated Sm-like protein LSm6 [K12625]
- LSM7 (100550366): U6 snRNA-associated Sm-like protein LSm7 [K12626]
- LSM8 (100543190): LSM8 homolog, U6 small nuclear RNA associated [K12627]
- PABPC1 (100549412): polyadenylate-binding protein 1 isoform X1 [K13126]
- PABPC1L (100550513): polyadenylate-binding protein 1-like isoform X1 [K13126]
- PABPC4 (100551082): polyadenylate-binding protein 4 [K13126]
- DHX36 (100547484): ATP-dependent DNA/RNA helicase DHX36 [K14442; EC 5.6.2.6]
- TOB2 (100544164): protein Tob/BTG [K14443]
- BTG1 (100545092): protein Tob/BTG [K14443]
- BTG4 (100546374): protein Tob/BTG [K14443]
- TOB1 (100550002): protein Tob/BTG [K14443]
- BTG2 (100550022): protein Tob/BTG [K14443]
- 104913142: protein Tob/BTG [K14443]
- 104916418: U8 snoRNA-decapping enzyme-like [K16855; EC 3.6.1.62, 3.6.1.64]
- DIS3L (100543262): DIS3-like exonuclease 1 [K18681; EC 3.1.13.-]
